Pathway: Two-component system - Brucella pinnipedialis B2/94
KEGG pathway bpp02020
Organism: Brucella pinnipedialis B2/94 (Prokaryotes > Bacteria > Alphaproteobacteria > Brucella)
The steps and any description are KEGG's general ones. This genome's genes are matched to them by orthology.
Class: Environmental Information Processing > Signal transduction

Two-component signal transduction systems enable bacteria to sense, respond, and adapt to changes in their environment or in their intracellular state. Each two-component system consists of a sensor protein-histidine kinase (HK) and a response regulator (RR). In the prototypical two-component pathway, the sensor HK phosphorylates its own conserved His residue in response to a signal(s) in the environment. Subsequently, the phosphoryl group of HK is transferred onto a specific Asp residue on the RR. The activated RR can then effect changes in cellular physiology, often by regulating gene expression. Two-component pathways thus often enable cells to sense and respond to stimuli by inducing changes in transcription.

Interactions and regulation (reference wiring, genes placed by orthology):
Orthophosphate is linked to BPI_I333 [phoR] (relation type not given).
BPI_I333 [phoR] activates phoB by phosphorylation.
phoB induces expression of phoA.
BPI_I376 [narL] induces expression of narG, narH, narJ and narI.
Potassium cation is linked to envZ (relation type not given).
envZ activates BPI_I1575 [ompR] by phosphorylation.
glnD activates glnB.
glnB activates ntrB.
ntrB activates ntrC by phosphorylation.
ntrC induces expression of glnA/BPI_II785 [glnA]/BPI_II821 [glnA].
Nitrogen is linked to ntrB and ntrY (relation type not given).
ntrY activates ntrX by phosphorylation.
BPI_I2149 [chvG] activates BPI_I2148 [chvI] by phosphorylation.
BPI_I612 [divJ] activates pleD and divK by phosphorylation.
divK activates BPI_I653 [pleC].
divK indirectly inhibits BPI_I1080 [cckA].
BPI_I1080 [cckA] activates BPI_I1651 [chpT] by phosphorylation.
BPI_I1651 [chpT] inhibits BPI_II44 [cpdR] by phosphorylation.
BPI_I1651 [chpT] activates ctrA by phosphorylation.
BPI_I653 [pleC] activates pleD by phosphorylation.
pleD is linked to 3',5'-Cyclic diGMP (relation type not given).
BPI_I134 [regB] activates BPI_I138 [regA] by phosphorylation.
BPI_I138 [regA] induces expression of cycA/BPI_I40 [CYC], petA, petB, petC, ccoN, ccoO, ccoQ, ccoP, cydA, cydB and ybgT.

Genes:
BPI_I333: sensor histidine kinase, putative [K07636; EC 2.7.13.3]
phoB (BPI_I2200): phosphate regulon transcriptional regulatory protein PhoB [K07657]
phoA (BPI_I1248): alkaline phosphatase precursor [K01077; EC 3.1.3.1]
ptsS (BPI_I2195): phosphate ABC transporter, phosphate-binding protein [K02040]
envZ (BPI_I1577): osmolarity sensor protein EnvZ, putative [K07638; EC 2.7.13.3]
BPI_I1575: putative transcriptional regulatory protein OmpR [K07659]
BPI_I1445: serine protease Do, putative [K04771; EC 3.4.21.107]
BPI_I648: serine protease [K04771; EC 3.4.21.107]
BPI_II872: HlyD family secretion protein [K07799]
BPI_II871: putative multidrug efflux protein [K07788]
fliC (BPI_II1208): flagellin [K02406]
motA (BPI_II126): flagellar motor protein MotA [K02556]
BPI_I826: putative cytochrome c oxidase assembly protein [K02259; EC 1.17.99.9]
dnaA (BPI_I1): chromosomal replication initiator protein DnaA [K02313]
BPI_II637: hypothetical protein [K14205; EC 2.3.2.3]
BPI_I2149: sensor histidine kinase BvrS, putative [K14980; EC 2.7.13.3]
BPI_I2148: transcriptional regulatory protein ChvI [K14981]
BPI_II165: citrate lyase, beta subunit, putative [K01644; EC 4.1.3.34]
BPI_II937: putative citrate lyase, beta subunit [K01644; EC 4.1.3.34]
BPI_I376: transcriptional regulator, LuxR family [K07684]
narG (BPI_II296): respiratory nitrate reductase, alpha subunit [K00370; EC 1.7.5.1, 1.7.99.-]
narH (BPI_II295): respiratory nitrate reductase, beta subunit [K00371; EC 1.7.5.1, 1.7.99.-]
narI (BPI_II293): respiratory nitrate reductase, gamma subunit [K00374; EC 1.7.5.1, 1.7.99.-]
narJ (BPI_II294): respiratory nitrate reductase, delta subunit [K00373]
glnD (BPI_I145): PII uridylyl-transferase [K00990; EC 2.7.7.59]
glnB (BPI_I1044): nitrogen regulatory protein P-II [K04751]
ntrB (BPI_I1165): nitrogen regulation protein NtrB [K07708; EC 2.7.13.3]
ntrC (BPI_I1164): nitrogen regulation protein NtrC [K07712]
glnA (BPI_I1043): glutamine synthetase, type I [K01915; EC 6.3.1.2]
BPI_II785: glutamine synthetase family protein [K01915; EC 6.3.1.2]
BPI_II821: glutamine synthetase family protein [K01915; EC 6.3.1.2]
ntrY (BPI_I1163): nitrogen regulation protein NtrY [K13598; EC 2.7.13.3]
ntrX (BPI_I1162): nitrogen regulation protein NtrX [K13599]
phbA-1 (BPI_I1830): acetyl-CoA acetyltransferase [K00626; EC 2.3.1.9]
phbA-2 (BPI_II430): acetyl-CoA acetyltransferase [K00626; EC 2.3.1.9]
BPI_II554: beta-ketothiolase [K00626; EC 2.3.1.9]
rpoN (BPI_I159): DNA-directed RNA polymerase, subunit N [K03092]
BPI_I653: sensory box histidine kinase [K07716; EC 2.7.13.3]
pleD (BPI_II664): response regulator PleD [K02488; EC 2.7.7.65]
BPI_I612: sensor histidine kinase [K11357; EC 2.7.13.3]
divK (BPI_II666): polar differentiation response regulator [K11443]
BPI_I1080: sensory box histidine kinase/response regulator [K13587; EC 2.7.13.3]
BPI_I1651: hypothetical protein [K13588]
ctrA (BPI_I1652): cell cycle transcriptional regulator CtrA [K13584]
BPI_II44: response regulator receiver [K13589]
BPI_I379: TRAP transporter, DctP subunit [K11688]
BPI_I377: hypothetical protein [K11689]
BPI_I378: TRAP transporter, DctM subunit [K11690]
BPI_II339: glutaminase [K01425; EC 3.5.1.2]
BPI_I134: sensor histidine kinase RegB [K15011; EC 2.7.13.3]
BPI_I138: DNA-binding response regulator [K15012]
petA (BPI_I1597): ubiquinol-cytochrome c reductase, iron-sulfur subunit [K00411; EC 7.1.1.8]
petB (BPI_I1596): ubiquinol-cytochrome c reductase, cytochrome b subunit [K00412]
petC (BPI_I1595): putative ubiquinol-cytochrome c reductase, cytochrome c1 subunit [K00413]
BPI_I40: cytochrome c, membrane-bound [K08738]
cycA (BPI_II172): cytochrome c2 [K08738]
ccoN (BPI_I397): CcoN, cytochrome c oxidase, cbb3-type, subunit I [K00404; EC 7.1.1.9]
ccoO (BPI_I396): cytochrome c oxidase, cbb3-type, subunit II [K00405]
ccoQ (BPI_I395): cytochrome c oxidase, cbb3-type, CcoQ subunit [K00407]
ccoP (BPI_I394): cytochrome c oxidase, cbb3-type, subunit III [K00406]
cydA (BPI_II492): cytochrome d ubiquinol oxidase, subunit I [K00425; EC 7.1.1.7]
cydB (BPI_II493): cytochrome d ubiquinol oxidase, subunit II [K00426; EC 7.1.1.7]
ybgT (BPI_II494): cyd operon protein YbgT [K00424; EC 7.1.1.7]
BPI_I984: type I secretion outer membrane protein, TolC family [K12340]
BPI_I820: putative capsule polysaccharide export protein [K01991]
BPI_II399: exopolysaccharide biosynthesis protein Bme11 [K01991]
BPI_I84: phosphotyrosine protein phosphatase [K25307; EC 3.1.3.48]

Compounds on the reference map, across all species:
Oxygen; Orthophosphate; L-Glutamate; D-Glucose; Manganese; Oxaloacetate; Zinc cation; Succinate; L-Aspartate; L-Glutamine; Copper; Nitrite; D-Glucose 6-phosphate; Fumarate; (S)-Malate; Citrate; Acetoacetate; CO; Potassium cation; Nitrate; Hydrogen; Nickel; Magnesium cation; Ubiquinone; Nitric oxide; L-Noradrenaline; Nitrogen; L-Adrenaline; Menaquinone; L-Fucose; Trimethylamine N-oxide; Bacitracin; Tetrathionate; (3R)-3-Hydroxydodecanoyl-[acyl-carrier protein]; 2-Demethylmenaquinone; Fe-enterobactin; Vancomycin; Lead; Polymyxin B; N-(3-(S)-Hydroxybutyryl)homoserine lactone; 3-Hydroxy-palmitic acid methyl ester; Ramoplanin A2; Colistin sulfate; Fe3+; AI-2; 3',5'-Cyclic diGMP; CAI-1; 12-Methyltetradecanoic acid; cis-11-Methyl-2-dodecenoic acid; AIP-1; CSP; AIP-2; AIP-3; AIP-4; AgrD1 peptide

Related pathways:
Oxidative phosphorylation; Peptidoglycan biosynthesis; Nitrogen metabolism; Bacterial chemotaxis; Flagellar assembly; Bacterial secretion system
